Trehalose biosynthesis in Dermacoccus nishinomiyaensis

Class: Glycan biosynthesis. Proteins placed by automatic annotation (unreviewed entries).

Other members. Genes: HX89_11940 (A0A075JN00)
